Osmoregulated periplasmic glucan (OPG) biosynthesis in Acidithiobacillus marinus

Class: Glycan metabolism. Proteins placed by automatic annotation (unreviewed entries).

Other members. Genes: B1757_05990 (A0A2I1DMQ5)
